One subsystem of EMBL GEMs Actinoplanes missouriensis 431, a genome-scale metabolic model of Actinoplanes missouriensis 431: 6 reactions and 12 genes.
The model file names no subsystems; reactions are grouped by the subsystem or pathway that their identifiers have in BiGG, VMH, KEGG or MetaCyc, so a group may be only a fragment of its pathway.

1. Gamma-hydroxybutyrate dehydrogenase (NADPH), EC 1.1.1.-, 1.1.1.
   H+ + NADPH + Succinic semialdehyde ⇌ Gamma-hydroxybutyrate + NADP+  (cytosol)
   Genes: WP_014448013.1

2. Isobutyryl-CoA mutase, EC 5.4.99.13
   Butanoyl-CoA ⇌ Isobutyryl-CoA  (cytosol)
   Genes: WP_014440832.1 and WP_014447566.1

3. Inositol 2-dehydrogenase, EC 1.1.1.18
   Myo-Inositol + NAD+ → H+ + NADH + 2-Inosose  (cytosol)
   Genes: WP_014441351.1 or WP_014445525.1 or WP_041830017.1

4. 3-oxoacid CoA-transferase (Succinyl-CoA: acetoacetate), EC 2.8.3.5
   Acetoacetate + Succinyl-CoA → Acetoacetyl-CoA + Succinate  (cytosol)
   Genes: WP_014443616.1 and WP_041830965.1

5. Fumarate reductase / succinate dehydrogenase (irreversible) (periplasmic, membrane potential dissipating)
   Menaquinone 8 [cytosol] + Succinate [cytosol] + 2 H+ [periplasm] → Fumarate [cytosol] + 2 H+ [cytosol] + Menaquinol 8 [cytosol]
   Genes: WP_014441601.1 and WP_041829607.1 and WP_083888581.1

6. Pyruvate,phosphate dikinase., EC 2.7.9.1
   ATP + Phosphate + Pyruvate → AMP + H+ + Phosphoenolpyruvate + Diphosphate  (cytosol)
   Genes: WP_014445208.1

Subsystem: Central Metabolism